Carbohydrate-active enzymes of one genome, by CAZy family (locus or protein name [GenBank protein]).
Glycoside Hydrolases (GH) in 36 proteins; GlycosylTransferases (GT) in 24 proteins; Polysaccharide Lyases (PL) in 1 proteins; Carbohydrate Esterases (CE) in 3 proteins; Auxiliary Activitys (AA) in 1 proteins; Carbohydrate-Binding Modules (CBM) in 17 proteins

GH1 (1): AN947_13240 [ATD24644.1]
GH2 (1): AN947_16835 (LacZ) [ATD25770.1]
GH3 (1): AN947_09000 [ATD23882.1]
GH4 (1): AN947_11865 [ATD24398.1]
GH9 (1): AN947_08235 [ATD23742.1]
GH13 (3): AN947_01155 [ATD22457.1]; AN947_03790 [ATD22927.1]; AN947_10055 [ATD24071.1]
GH18+CBM5 (2): AN947_10850 [ATD24210.1]; AN947_00120 [ATD23150.1]
GH19+CBM5 (1): AN947_09375 [ATD23945.1]
GH20 (2): AN947_16295 [ATD25175.1]; AN947_08225 [ATD23740.1]
GH23 (3): AN947_09035 [ATD23889.1]; AN947_09845 [ATD24032.1]; AN947_07400 [ATD23597.1]
GH23+CBM50+CBM50+CBM50 (1): AN947_16385 [ATD25190.1]
GH36 (2): AN947_13880 (fragment) [ATD24755.1]; AN947_13885 (fragment) [ATD24756.1]
GH73 (1): AN947_16170 [ATD25154.1]
GH77 (1): AN947_00060 [ATD22257.1]
GH94 (1): AN947_08220 [ATD23739.1]
GH102 (1): AN947_16740 [ATD25254.1]
GH103 (1): AN947_14995 [ATD24953.1]
GH186 (1): AN947_11885 [ATD24402.1]
GHnc (6): AN947_08820 [ATD23849.1]; AN947_12555 [ATD24523.1]; AN947_19830 [ATD25919.1]; AN947_01170 [ATD22460.1]; AN947_15280 [ATD25003.1]; AN947_10245 [ATD24101.1]
GT1 (1): AN947_17550 [ATD25400.1]
GT2 (4): AN947_11880 [ATD24401.1]; AN947_06300 [ATD23429.1]; AN947_06130 [ATD23397.1]; AN947_06295 [ATD23428.1]
GT4 (3): AN947_10135 [ATD24081.1]; AN947_10110 [ATD24076.1]; AN947_06315 [ATD23432.1]
GT4+CE4 (1): AN947_06200 [ATD23411.1]
GT5 (1): AN947_14060 [ATD24789.1]
GT9 (3): AN947_06125 [ATD23396.1]; AN947_06135 [ATD23398.1]; AN947_06185 [ATD23408.1]
GT19 (1): AN947_16430 (LpxB) [ATD25199.1]
GT26 (1): AN947_10145 [ATD24083.1]
GT28 (1): AN947_17145 (MurG) [ATD25324.1]
GT30 (1): AN947_06170 [ATD23405.1]
GT32 (1): AN947_06175 [ATD23406.1]
GT35 (1): AN947_00055 [ATD22256.1]
GT51 (1): AN947_18305 [ATD25538.1]
GT119 (2): AN947_17150 [ATD25325.1]; AN947_10250 [ATD24102.1]
GT121 (1): AN947_06190 [ATD23409.1]
GTnc (1): AN947_06280 [ATD23426.1]
PLnc (1): AN947_10155 [ATD24085.1]
CE4+CBM12+CBM12 (1): AN947_11845 [ATD24394.1]
CE11 (1): AN947_17120 (LpxC) [ATD25320.1]
AA10+CBM73 (1): AN947_03575 [ATD22890.1]
CBM5+CBM73+GH18 (1): AN947_14980 [ATD24950.1]
CBM5+GH18 (1): AN947_03035 [ATD22790.1]
CBM41+CBM41 (1): AN947_18595 [ATD25593.1]
CBM48+GH13 (3): AN947_00065 [ATD22258.1]; AN947_04580 [ATD23074.1]; AN947_18600 (fragment) [ATD25594.1]
CBM50 (3): AN947_07665 [ATD23645.1]; AN947_07820 [ATD23674.1]; AN947_05205 [ATD23244.1]
CBM50+CBM50+CBM50 (1): AN947_06820 [ATD23505.1]

Name of this entry: Vibrio cholerae ICDC-VC661.